# Benzoate degradation - Shewanella rhizosphaerae
KEGG pathway srhs00362
Organism: Shewanella rhizosphaerae (Prokaryotes > Bacteria > other Gammaproteobacteria > Shewanella)
Genes are placed on KEGG's reference pathway by orthology. The organism may not use every step.
Class: Metabolism > Xenobiotics biodegradation and metabolism

Reactions:
- Cyclohexane-1-carboxylate => trans-4-Hydroxycyclohexanecarboxylate. Cyclohexane-1-carboxylate + 2 Reduced ferredoxin + Oxygen + 2 H+ <=> trans-4-Hydroxycyclohexanecarboxylate + 2 Oxidized ferredoxin + H2O (R13327, EC 1.14.15.40). Catalysed by ferredoxin, 2Fe-2S: fdx (K0I63_11980).
- 3-Oxoadipyl-CoA => Succinyl-CoA + Acetyl-CoA. Succinyl-CoA + Acetyl-CoA <=> CoA + 3-Oxoadipyl-CoA (R00829, EC 2.3.1.16). Catalysed by acetyl-CoA acyltransferase: fadA (K0I63_00085), fadI (K0I63_12575), K0I63_14790.
- 2-Carboxy-2,5-dihydro-5-oxofuran-2-acetate <=> 2-Oxo-2,3-dihydrofuran-5-acetate. 2-Carboxy-2,5-dihydro-5-oxofuran-2-acetate <=> 2-Oxo-2,3-dihydrofuran-5-acetate + CO2 (R03470, EC 4.1.1.44). Catalysed by 4-carboxymuconolactone decarboxylase: pcaC (K0I63_14125).
- 3-Hydroxypimeloyl-CoA => 3-Oxopimeloyl-CoA. 3-Hydroxypimeloyl-CoA + NAD+ <=> 3-Oxopimeloyl-CoA + NADH + H+ (R05305, EC 1.1.1.35). Catalysed by 3-hydroxyacyl-CoA dehydrogenase / enoyl-CoA hydratase / 3-hydroxybutyryl-CoA epimerase: fadJ (K0I63_12570); 3-hydroxyacyl-CoA dehydrogenase / enoyl-CoA hydratase / 3-hydroxybutyryl-CoA epimerase / enoyl-CoA isomerase: fadB (K0I63_00090); 3-hydroxyacyl-CoA dehydrogenase: K0I63_14820.
- 3-Oxopimeloyl-CoA => Glutaryl-CoA. 3-Oxopimeloyl-CoA + CoA <=> Glutaryl-CoA + Acetyl-CoA (R05586, EC 2.3.1.16). Catalysed by acetyl-CoA acyltransferase: fadA, fadI, K0I63_14790.
- Glutaryl-CoA => Crotonoyl-CoA. Glutaryl-CoA + Electron-transferring flavoprotein <=> Crotonoyl-CoA + Reduced electron-transferring flavoprotein + CO2 (R02488, EC 1.3.8.6). Catalysed by glutaryl-CoA dehydrogenase: K0I63_04640.
- Crotonoyl-CoA => (S)-3-Hydroxybutanoyl-CoA. (S)-3-Hydroxybutanoyl-CoA <=> Crotonoyl-CoA + H2O (R03026, EC 4.2.1.17). Catalysed by 3-hydroxyacyl-CoA dehydrogenase / enoyl-CoA hydratase / 3-hydroxybutyryl-CoA epimerase: fadJ; 3-hydroxyacyl-CoA dehydrogenase / enoyl-CoA hydratase / 3-hydroxybutyryl-CoA epimerase / enoyl-CoA isomerase: fadB.
- Acetoacetyl-CoA => Acetyl-CoA. 2 Acetyl-CoA <=> CoA + Acetoacetyl-CoA (R00238, EC 2.3.1.16, 2.3.1.9). Catalysed by acetyl-CoA C-acetyltransferase: K0I63_14790, K0I63_08535; acetyl-CoA acyltransferase: fadA, fadI, K0I63_14790.
- Glutaconyl-1-CoA => Crotonoyl-CoA. Glutaconyl-1-CoA <=> Crotonoyl-CoA + CO2 (R03028, EC 1.3.8.6, 7.2.4.5). Catalysed by carboxybiotin decarboxylase: K0I63_06225.
